Path2Models BMID000000141967: Riboflavin metabolism
Organism: Aedes aegypti
2 reactions and 6 genes.
The model assigns no subsystems; reactions are grouped by the KEGG pathway of their KEGG reaction, so a group may be only a fragment of its pathway. Arrows are two-way because the pipeline did not curate directions.

1. ATP:FMN adenylyltransferase (MNXR55426_i), EC 2.7.7.2
   H(+) + ATP + flavin mononucleotide ⇌ diphosphate(3-) + FAD  (intracellular)
   Genes: AaeL_AAEL011099

2. riboflavin-5-phosphate phosphohydrolase (acid optimum) (MNXR54973_i), EC 3.1.3.-, 3.1.3.2
   H2O + flavin mononucleotide ⇌ riboflavin + phosphate  (intracellular)
   Genes: AaeL_AAEL003165 or AaeL_AAEL003903 or AaeL_AAEL003915 or AaeL_AAEL006562 or AaeL_AAEL015151